Heme biosynthesis in Carboxydothermus hydrogenoformans Z-2901

Genome GCF_000012865.1 (Clostridia); 12 of 14 orthologous groups present.

- GlnS, Glutamyl-tRNA synthetase (COG0008; EC 6.1.1.17): CHY_RS10850 (WP_011345218.1, 480 aa)
  tRNA(Glu) + L-glutamate + ATP = L-glutamyl-tRNA(Glu) + AMP + diphosphate
- HemA, Glutamyl-tRNA reductase (COG0373; EC 1.2.1.70): CHY_RS05605 (WP_011344126.1, 449 aa)
  (S)-4-amino-5-oxopentanoate + tRNA(Glu) + NADP(+) = L-glutamyl-tRNA(Glu) + NADPH + H(+)
- HemL, Glutamate-1-semialdehyde aminotransferase (COG0001; EC 5.4.3.8): CHY_RS05630 (WP_011344131.1, 432 aa)
  (S)-4-amino-5-oxopentanoate = 5-aminolevulinate
- HemB, Delta-aminolevulinic acid dehydratase (porphobilinogen synthase) (COG0113; EC 4.2.1.24): CHY_RS05620 (WP_011344129.1, 325 aa)
  2 5-aminolevulinate = porphobilinogen + 2 H2O + H(+)
- HemC, Porphobilinogen deaminase (COG0181; EC 2.5.1.61): CHY_RS05610 (WP_011344127.1, 311 aa)
  4 porphobilinogen + H2O = hydroxymethylbilane + 4 NH4(+)
- HemD, Uroporphyrinogen-III synthase (COG1587; EC 4.2.1.75): CHY_RS05615 (WP_011344128.1, 343 aa), CHY_RS11175 (WP_011345277.1, 500 aa)
  hydroxymethylbilane = uroporphyrinogen III + H2O
- HemE, Uroporphyrinogen-III decarboxylase (COG0407; EC 4.1.1.37): CHY_RS02175 (WP_011343417.1, 350 aa)
  uroporphyrinogen III + 4 H(+) = coproporphyrinogen III + 4 CO2
- HemN, Coproporphyrinogen III oxidase, SAM-dependent (COG0635; EC 1.3.98.3): CHY_RS01840 (WP_011343348.1, 376 aa)
  coproporphyrinogen III + 2 S-adenosyl-L-methionine = protoporphyrinogen IX + 2 5'-deoxyadenosine + 2 L-methionine + 2 CO2
- FldA, Protoporphyrinogen IX dehydrogenase (menaquionone) (COG0716; EC 1.3.5.3): CHY_RS07980 (WP_011344602.1, 176 aa)
  protoporphyrinogen IX + 3 a quinone = protoporphyrin IX + 3 a quinol
- HemY, Protoporphyrinogen IX oxidase (COG1232; EC 1.3.3.4): CHY_RS02165 (WP_011343415.1, 461 aa)
  protoporphyrinogen IX + 3 O2 = protoporphyrin IX + 3 H2O2
- HemH, Protoheme ferro-lyase (ferrochelatase) (COG0276; EC 4.99.1.1): CHY_RS02170 (WP_011343416.1, 292 aa)
- CysG2, Siroheme synthase (precorrin-2 oxidase/ferrochelatase domain) (COG1648; EC 1.3.1.76): CHY_RS03415 (WP_011343684.1, 204 aa)
  precorrin-2 + NAD(+) = sirohydrochlorin + NADH + 2 H(+)
Not found in this genome: HemF (COG0408), HemJ (COG1981)
